Organism: Homo sapiens

Components:
- NHERF2 (Na(+)/H(+) exchange regulatory cofactor NHE-RF2, UniProt Q15599)
- RIPOR3 (RIPOR family member 3, UniProt Q96MK2)
- SRPK3 (SRSF protein kinase 3, UniProt Q9UPE1)

hu.MAP: huMAP3_11560.1
Evidence: machine learning method evidence used in automatic assertion (ECO:0008004)

Complex: Predicted complex NHERF2-RIPOR3-SRPK3
Complex Portal accession: CPX-16725